Organism: Wallemia hederae. Proteins placed by automatic annotation (unreviewed entries).

Sub-pathway: L-glutamate 5-semialdehyde from L-glutamate
Step 2 of 2: glutamate-5-semialdehyde dehydrogenase (EC 1.2.1.41). Genes: E3P99_01801 (A0A4T0FQN8)
  L-glutamate 5-semialdehyde + phosphate + NADP(+) = L-glutamyl 5-phosphate + NADPH + H(+) [RHEA:19541]

Sub-pathway: L-glutamate 5-semialdehyde from L-ornithine
Step 1 of 1: ornithine aminotransferase (EC 2.6.1.13). Genes: E3P99_00802 (A0A4T0FTT9)
  a 2-oxocarboxylate + L-ornithine = L-glutamate 5-semialdehyde + an L-alpha-amino acid [RHEA:13877]

Sub-pathway: L-proline from L-glutamate 5-semialdehyde
Step 1 of 1: pyrroline-5-carboxylate reductase (EC 1.5.1.2). Genes: E3P99_02232 (A0A4T0FMY1)
  L-proline + NADP(+) = (S)-1-pyrroline-5-carboxylate + NADPH + 2 H(+) [RHEA:14109]

Pathway: L-proline biosynthesis (amino-acid biosynthesis) in Wallemia hederae.
